Glycosphingolipid biosynthesis - globo and isoglobo series - Poecilia reticulata (guppy)
KEGG pathway pret00603
Organism: Poecilia reticulata (guppy) (Eukaryotes > Animals > Fishes > other Teleostei)
The steps and any description are KEGG's general ones. This genome's genes are matched to them by orthology.
Class: Metabolism > Glycan biosynthesis and metabolism

Reactions:
  Lactosylceramide => iGb3-Cer. UDP-D-galactose + Lactosylceramide <=> UDP + iGb3-Cer (R11320, EC 2.4.1.87). Catalysed by alpha-1,3-galactosyltransferase 2: 103462901, a3galt2 (103464476).
  iGb4-Cer => (Gal)2 (GalNAc)2 (Glc)1 (Cer)1. UDP-N-acetyl-D-galactosamine + iGb4-Cer <=> UDP + G02977 (R11322, EC 2.4.1.88). Catalysed by globoside alpha-N-acetylgalactosaminyltransferase: 103462851, 103464991, gbgt1 (103469020).
  Globotriaosylceramide => Lactosylceramide. H2O + Globotriaosylceramide <=> D-Galactose + Lactosylceramide (R05961, EC 3.2.1.22). Catalysed by alpha-galactosidase: gla (103471529).
  Globoside => Globotriaosylceramide. H2O + Globoside <=> N-Acetyl-D-galactosamine + Globotriaosylceramide (R05963, EC 3.2.1.52). Catalysed by hexosaminidase: hexa (103466557), hexb (103473372).
  (Gal)4 (GalNAc)1 (Glc)1 (GlcNAc)1 (Cer)1 => (Gal)4 (GalNAc)1 (Glc)1 (GlcNAc)1 (LFuc)1 (Cer)1. GDP-L-fucose + G00103 <=> GDP + G00104 (R05904, EC 2.4.1.152). Catalysed by 4-galactosyl-N-acetylglucosaminide 3-alpha-L-fucosyltransferase: 103457330, 103458746, fut9a (103458791).
  Galactosylgloboside => Monosialylgalactosylgloboside. CMP-N-acetylneuraminate + Galactosylgloboside <=> CMP + Monosialylgalactosylgloboside (R05967, EC 2.4.3.2). Catalysed by beta-galactoside alpha-2,3-sialyltransferase (sialyltransferase 4A): 103472023; beta-galactoside alpha-2,3-sialyltransferase (sialyltransferase 4B): st3gal2 (103466810).
  Monosialylgalactosylgloboside => V3(NeuAc)2-Gb5Cer. Monosialylgalactosylgloboside + CMP-N-acetylneuraminate <=> V3(NeuAc)2-Gb5Cer + CMP (R13175, EC 2.4.3.8). Catalysed by alpha-N-acetylneuraminate alpha-2,8-sialyltransferase (sialyltransferase 8A): st8sia1 (103459243).
  Globoside => Forssman antigen. UDP-N-acetyl-D-galactosamine + Globoside <=> UDP + Forssman antigen (R05965, EC 2.4.1.88). Catalysed by globoside alpha-N-acetylgalactosaminyltransferase: 103462851, 103464991, gbgt1.
  Forssman antigen => Globoside. H2O + Forssman antigen <=> N-Acetyl-D-galactosamine + Globoside (R05966, EC 3.2.1.49). Catalysed by alpha-N-acetylgalactosaminidase: naga (103457699).
